MapMan bin: Vesicle trafficking > post-Golgi trafficking
Species: Durio zibethinus
Database: MapMan bin assignment (PLAZA 5.0)
Identifier: 22.3
Parent bin: Vesicle trafficking
Child terms with annotated genes: Vesicle trafficking > post-Golgi trafficking > clathrin coated vesicle (CCV) machinery (90); Vesicle trafficking > post-Golgi trafficking > coat protein recruiting (52); Vesicle trafficking > post-Golgi trafficking > vacuolar protein sorting (20); Vesicle trafficking > post-Golgi trafficking > vesicle tethering (215); Vesicle trafficking > post-Golgi trafficking > target membrane fusion (116)

Vesicle trafficking > post-Golgi trafficking > clathrin coated vesicle (CCV) machinery (90):
Duzib128G1186, Duzib128G1879, Duzib205G0965, Duzib248G1511, Duzib147G1087, Duzib147G1293, Duzib268G0905, Duzib052G0443, Duzib132G0374, Duzib052G0004, Duzib116G0669, Duzib235G1370, Duzib248G0061, Duzib212G0752, Duzib147G0259, Duzib192G0584, Duzib251G0378, Duzib187G0631, Duzib251G0593, Duzib168G0896, Duzib147G0584, Duzib168G0512, Duzib187G0196, Duzib041G0491, Duzib093G1925,
Duzib106G0183, Duzib132G0319, Duzib192G0574, Duzib106G1760, Duzib138G1548, Duzib205G0211, Duzib041G0090, Duzib268G1745, Duzib235G0761, Duzib251G0787, Duzib160G0836, Duzib093G0325, Duzib052G0660, Duzib235G0621, Duzib168G1435, Duzib114G0300, Duzib150G0949, Duzib235G0960, Duzib133G1123, Duzib150G0964, Duzib248G0899, Duzib168G0437, Duzib093G0378, Duzib052G0147, Duzib116G0219,
Duzib084G0019, Duzib068G0752, Duzib187G1002, Duzib177G0604, Duzib235G0154, Duzib150G1556, Duzib213G0074, Duzib168G0006, Duzib264G1083, Duzib205G1679, Duzib138G1676, Duzib128G1291, Duzib168G2005, Duzib150G0075, Duzib168G1735, Duzib192G0786, Duzib268G0481, Duzib116G0816, Duzib248G1189, Duzib170G1132, Duzib150G0327, Duzib116G0813, Duzib147G1012, Duzib248G0586, Duzib093G1115,
Duzib068G1360, Duzib264G1000, Duzib187G1890, Duzib133G0477, Duzib041G0764, Duzib116G0957, Duzib093G1661, Duzib205G0508, Duzib264G0369, Duzib268G1760, Duzib106G1565, Duzib251G0010, Duzib084G0730, Duzib084G0756, Duzib114G0136

Vesicle trafficking > post-Golgi trafficking > coat protein recruiting (52):
Duzib052G0652, Duzib052G0928, Duzib052G1203, Duzib068G0098, Duzib068G0398, Duzib084G0876, Duzib093G1169, Duzib106G0268, Duzib106G1206, Duzib106G1368, Duzib106G1866, Duzib128G0706, Duzib132G0054, Duzib132G0396, Duzib132G0712, Duzib133G0581, Duzib133G0584, Duzib138G0174, Duzib138G1574, Duzib147G0078, Duzib147G0726, Duzib147G1016, Duzib150G0395, Duzib150G0943, Duzib150G1295,
Duzib151G0316, Duzib160G0474, Duzib168G1399, Duzib168G2182, Duzib170G0781, Duzib170G0927, Duzib177G0172, Duzib177G1198, Duzib187G0151, Duzib187G1522, Duzib192G0093, Duzib205G1750, Duzib211G0591, Duzib212G0582, Duzib213G0386, Duzib235G0827, Duzib248G0199, Duzib248G0286, Duzib248G0721, Duzib248G0733, Duzib248G0895, Duzib251G0196, Duzib251G0481, Duzib264G0008, Duzib264G0612,
Duzib268G0543, Duzib268G0725

Vesicle trafficking > post-Golgi trafficking > vacuolar protein sorting (20):
- Duzib041G0098
- Duzib041G0338
- Duzib052G0134
- Duzib093G1391
- Duzib116G0724
- Duzib132G0462
- Duzib132G1259
- Duzib147G0432
- Duzib147G1563
- Duzib150G0807
- Duzib151G0905
- Duzib168G1338
- Duzib177G0003
- Duzib187G1070
- Duzib187G1528
- Duzib212G0613
- Duzib248G0305
- Duzib248G1475
- Duzib264G0114
- Duzib268G0365

Vesicle trafficking > post-Golgi trafficking > vesicle tethering (215):
Duzib041G0271, Duzib041G0476, Duzib049G0001, Duzib052G0025, Duzib052G0099, Duzib052G0538, Duzib052G0551, Duzib052G0913, Duzib052G0946, Duzib068G0309, Duzib068G0467, Duzib068G1039, Duzib068G1200, Duzib084G0246, Duzib084G0470, Duzib084G0627, Duzib084G0647, Duzib084G1104, Duzib084G1299, Duzib084G1378, Duzib093G0050, Duzib093G0100, Duzib093G0116, Duzib093G0287, Duzib093G0571,
Duzib093G0691, Duzib093G1710, Duzib093G1930, Duzib093G2054, Duzib106G0186, Duzib106G0693, Duzib106G0928, Duzib106G1263, Duzib106G1353, Duzib106G1380, Duzib106G1592, Duzib106G1596, Duzib106G1936, Duzib114G0212, Duzib114G0264, Duzib114G0277, Duzib114G0342, Duzib114G0420, Duzib114G0575, Duzib114G0700, Duzib114G0846, Duzib116G0673, Duzib128G0224, Duzib128G0261, Duzib128G0297,
Duzib128G0324, Duzib128G0389, Duzib128G0484, Duzib128G0628, Duzib128G0649, Duzib128G0717, Duzib128G0992, Duzib128G1061, Duzib128G1442, Duzib128G1739, Duzib132G0237, Duzib132G0297, Duzib132G0539, Duzib132G0874, Duzib132G1018, Duzib132G1056, Duzib133G0011, Duzib133G0248, Duzib133G0305, Duzib133G0509, Duzib133G0716, Duzib133G0790, Duzib133G0888, Duzib133G1122, Duzib133G1308,
Duzib138G0261, Duzib138G0388, Duzib138G0438, Duzib138G0478, Duzib138G0674, Duzib138G1342, Duzib138G1478, Duzib138G1525, Duzib138G1526, Duzib138G1541, Duzib138G1631, Duzib138G1700, Duzib147G0190, Duzib147G0365, Duzib147G0506, Duzib147G0628, Duzib147G0638, Duzib147G0857, Duzib147G1500, Duzib147G1708, Duzib150G0209, Duzib150G0506, Duzib150G0644, Duzib150G0900, Duzib150G1268,
Duzib150G1316, Duzib150G1430, Duzib151G0193, Duzib151G0336, Duzib151G0372, Duzib151G0419, Duzib151G1012, Duzib160G0224, Duzib160G0245, Duzib160G0305, Duzib160G0370, Duzib160G0471, Duzib160G0549, Duzib160G0560, Duzib160G0577, Duzib160G0593, Duzib160G0605, Duzib160G0818, Duzib168G0446, Duzib168G0482, Duzib168G0841, Duzib168G0844, Duzib168G0862, Duzib168G1080, Duzib168G1099,
Duzib168G1193, Duzib168G1281, Duzib168G1694, Duzib170G0108, Duzib170G0149, Duzib170G0165, Duzib170G0447, Duzib170G0868, Duzib170G0942, Duzib170G0992, Duzib170G1073, Duzib177G0974, Duzib177G1035, Duzib177G1138, Duzib177G1184, Duzib187G0083, Duzib187G0290, Duzib187G0329, Duzib187G0396, Duzib187G0535, Duzib187G1288, Duzib187G1290, Duzib187G1416, Duzib187G1570, Duzib187G1581,
Duzib187G1777, Duzib192G0033, Duzib192G0038, Duzib192G0228, Duzib192G0560, Duzib192G0683, Duzib192G0856, Duzib192G0908, Duzib192G0924, Duzib192G0949, Duzib192G1005, Duzib205G0362, Duzib205G0798, Duzib205G0825, Duzib205G0929, Duzib205G1153, Duzib211G0460, Duzib211G0596, Duzib211G0623, Duzib212G0895, Duzib212G0900, Duzib213G0104, Duzib213G0204, Duzib213G0210, Duzib213G0443,
Duzib213G0714, Duzib235G0216, Duzib235G0440, Duzib235G0642, Duzib235G0959, Duzib235G1059, Duzib235G1125, Duzib235G1126, Duzib235G1330, Duzib235G1382, Duzib235G1443, Duzib235G1444, Duzib235G1486, Duzib248G0039, Duzib248G0128, Duzib248G0142, Duzib248G0206, Duzib248G0273, Duzib248G0991, Duzib248G1520, Duzib248G1634, Duzib251G0272, Duzib251G0500, Duzib251G0802, Duzib264G0440,
Duzib264G0726, Duzib264G0874, Duzib264G0908, Duzib264G1290, Duzib268G0117, Duzib268G0317, Duzib268G0677, Duzib268G0778, Duzib268G1077, Duzib268G1149, Duzib268G1416, Duzib268G1421, Duzib268G1532, Duzib268G1628, Duzib268G1727

Vesicle trafficking > post-Golgi trafficking > target membrane fusion (116):
Duzib041G0052, Duzib138G1770, Duzib205G0023, Duzib235G0416, Duzib177G0292, Duzib177G0031, Duzib106G0104, Duzib212G0821, Duzib084G0084, Duzib187G1129, Duzib187G1369, Duzib187G0814, Duzib187G0901, Duzib133G1125, Duzib168G0991, Duzib084G0192, Duzib150G0591, Duzib106G0109, Duzib187G1787, Duzib235G0920, Duzib187G1222, Duzib205G0875, Duzib264G1151, Duzib106G0749, Duzib264G1087,
Duzib106G1462, Duzib133G0648, Duzib177G0386, Duzib133G0275, Duzib128G0774, Duzib151G1077, Duzib248G0363, Duzib114G1007, Duzib093G0958, Duzib248G0786, Duzib128G2030, Duzib248G0016, Duzib205G1803, Duzib212G0529, Duzib192G0701, Duzib235G1305, Duzib150G1304, Duzib151G0913, Duzib168G0979, Duzib168G1215, Duzib128G0710, Duzib160G0367, Duzib084G1168, Duzib177G0533, Duzib106G0141,
Duzib251G0569, Duzib212G0085, Duzib052G0822, Duzib116G0544, Duzib251G0656, Duzib106G0041, Duzib251G0466, Duzib068G1303, Duzib268G0340, Duzib084G0310, Duzib160G0652, Duzib211G0149, Duzib268G0259, Duzib205G0779, Duzib052G0160, Duzib132G0640, Duzib268G0312, Duzib093G0392, Duzib264G0333, Duzib138G0125, Duzib268G0325, Duzib147G1573, Duzib128G0600, Duzib187G0039, Duzib192G0083,
Duzib268G0711, Duzib268G1221, Duzib068G0774, Duzib213G0069, Duzib268G0263, Duzib093G0618, Duzib133G0395, Duzib192G0047, Duzib068G0655, Duzib192G0880, Duzib187G0269, Duzib235G0074, Duzib147G0106, Duzib147G0669, Duzib138G0267, Duzib084G1382, Duzib128G0123, Duzib151G0196, Duzib128G0276, Duzib106G0320, Duzib133G1427, Duzib160G0861, Duzib114G0250, Duzib205G0502, Duzib168G0800,
Duzib128G1282, Duzib106G1169, Duzib052G1024, Duzib170G0077, Duzib150G0091, Duzib160G0569, Duzib168G1525, Duzib147G0027, Duzib041G0585, Duzib150G1668, Duzib192G0812, Duzib138G1575, Duzib093G0819, Duzib138G1723, Duzib093G1305, Duzib052G0859
